Organism: Erwinia tracheiphila. Proteins placed by automatic annotation (unreviewed entries).

Member: chorismate lyase (EC 4.1.3.40). Genes: ubiC (SY86_17695, A0A0M2KD11)
  chorismate = 4-hydroxybenzoate + pyruvate [RHEA:16505]
Member: 4-hydroxybenzoate polyprenyltransferase (EC 2.5.1.39). Genes: ubiA (SY86_17700, A0A0M2KBU4)
  all-trans-octaprenyl diphosphate + 4-hydroxybenzoate = 4-hydroxy-3-(all-trans-octaprenyl)benzoate + diphosphate [RHEA:27782]
Member: 2-methoxy-6-polyprenyl-1,4-benzoquinol methylase (EC 2.1.1.201); demethylmenaquinone methyltransferase (EC 2.1.1.163). Genes: ubiE (SY86_15370, A0A0M2KGR0)
  a 2-methoxy-6-(all-trans-polyprenyl)benzene-1,4-diol + S-adenosyl-L-methionine = a 5-methoxy-2-methyl-3-(all-trans-polyprenyl)benzene-1,4-diol + S-adenosyl-L-homocysteine + H(+) [RHEA:28286]
  a 2-demethylmenaquinol + S-adenosyl-L-methionine = a menaquinol + S-adenosyl-L-homocysteine + H(+) [RHEA:42640]
Member: 4-hydroxy-3-polyprenylbenzoate decarboxylase (EC 4.1.1.98). Genes: ubiD (SY86_15330, A0A0M2KAU3)
  a 4-hydroxy-3-(all-trans-polyprenyl)benzoate + H(+) = a 2-(all-trans-polyprenyl)phenol + CO2 [RHEA:41680]
Member: 3-demethylubiquinol 3-O-methyltransferase (EC 2.1.1.64); 2-polyprenyl-6-hydroxyphenol methylase (EC 2.1.1.222). Genes: ubiG (SY86_06825, A0A0M2K8D2)
  a 3-demethylubiquinol + S-adenosyl-L-methionine = a ubiquinol + S-adenosyl-L-homocysteine + H(+) [RHEA:44380]
  a 3-(all-trans-polyprenyl)benzene-1,2-diol + S-adenosyl-L-methionine = a 2-methoxy-6-(all-trans-polyprenyl)phenol + S-adenosyl-L-homocysteine + H(+) [RHEA:31411]
Other members. Genes: SY86_08485 (A0A0M2K7V1), ubiB (SY86_15360, A0A0M2KAU8), SY86_08490 (A0A0M2KES4), ubiU (SY86_21325, A0A0M2KG72), ubiJ (SY86_15365, A0A0M2KHP2), ubiT (SY86_21330, A0A0M2KJ77), ubiK (SY86_21685, A0A0M2KJM8), ubiV (SY86_21320, A0A0M2KK34), ubiF (SY86_00855, A0A0M2KLI1)

Pathway: ubiquinone biosynthesis (cofactor biosynthesis) in Erwinia tracheiphila.
